Organism: Candidatus Pantoea floridensis. Proteins placed by automatic annotation (unreviewed entries).

Member. Genes: SAMN06273570_3173 (A0A286BX68)
  apo-[aryl-carrier protein] + CoA = holo-[aryl-carrier protein] + adenosine 3',5'-bisphosphate + H(+) [RHEA:48404]
  apo-[peptidyl-carrier protein] + CoA = holo-[peptidyl-carrier protein] + adenosine 3',5'-bisphosphate + H(+) [RHEA:46228]

Pathway: enterobactin biosynthesis (siderophore biosynthesis) in Candidatus Pantoea floridensis.
